Organism: Flavobacterium hiemivividum. Proteins placed by automatic annotation (unreviewed entries).

Member: UDP-glucose--hexose-1-phosphate uridylyltransferase (EC 2.7.7.12). Genes: E0F98_06805 (A0A4R5D4N2)
  alpha-D-galactose 1-phosphate + UDP-alpha-D-glucose = alpha-D-glucose 1-phosphate + UDP-alpha-D-galactose [RHEA:13989]
Member: UDP-glucose 4-epimerase (EC 5.1.3.2). Genes: galE (E0F98_01585, A0A4R5D794)
  UDP-alpha-D-glucose = UDP-alpha-D-galactose [RHEA:22168]

Pathway: galactose metabolism (carbohydrate metabolism) in Flavobacterium hiemivividum.
